A KEGG organism pathway
Organism: Neofusicoccum parvum (Eukaryotes > Fungi > Ascomycetes > Dothideomycetes)
The steps and any description are KEGG's general ones. This genome's genes are matched to them by orthology.

Reaction sequence 1
1. Pyruvate + Thiamin diphosphate => 2-(alpha-Hydroxyethyl)thiamine diphosphate. Pyruvate + Thiamin diphosphate <=> 2-(alpha-Hydroxyethyl)thiamine diphosphate + CO2 (R00014, EC 1.2.4.1). Catalysed by pyruvate dehydrogenase E1 component subunit alpha: UCRNP2_1657; pyruvate dehydrogenase E1 component subunit beta: UCRNP2_3335.
2. 2-(alpha-Hydroxyethyl)thiamine diphosphate + Enzyme N6-(lipoyl)lysine <=> [Dihydrolipoyllysine-residue acetyltransferase] S-acetyldihydrolipoyllysine + Thiamin diphosphate (R03270, EC 1.2.4.1). Catalysed by pyruvate dehydrogenase E1 component subunit alpha: UCRNP2_1657; pyruvate dehydrogenase E1 component subunit beta: UCRNP2_3335.
3. [Dihydrolipoyllysine-residue acetyltransferase] S-acetyldihydrolipoyllysine <=> Acetyl-CoA + Enzyme N6-(dihydrolipoyl)lysine. Acetyl-CoA + Enzyme N6-(dihydrolipoyl)lysine <=> CoA + [Dihydrolipoyllysine-residue acetyltransferase] S-acetyldihydrolipoyllysine (R02569, EC 2.3.1.12). Catalysed by pyruvate dehydrogenase E2 component (dihydrolipoyllysine-residue acetyltransferase): UCRNP2_5983.
  Alternative to steps 1-3: Pyruvate => Acetyl-CoA. Pyruvate + CoA + NAD+ <=> Acetyl-CoA + CO2 + NADH + H+ (R00209, EC 1.2.1.104). Catalysed by pyruvate dehydrogenase E1 component subunit alpha: UCRNP2_1657; pyruvate dehydrogenase E1 component subunit beta: UCRNP2_3335; dihydrolipoyl dehydrogenase: UCRNP2_4949; pyruvate dehydrogenase E2 component (dihydrolipoyllysine-residue acetyltransferase): UCRNP2_5983.
4. Enzyme N6-(dihydrolipoyl)lysine <=> Enzyme N6-(lipoyl)lysine. Enzyme N6-(dihydrolipoyl)lysine + NAD+ <=> Enzyme N6-(lipoyl)lysine + NADH + H+ (R07618, EC 1.8.1.4). Catalysed by dihydrolipoyl dehydrogenase: UCRNP2_4949.

Further reactions
  (S)-Malate <=> Pyruvate + CO2. (S)-Malate + NADP+ <=> Pyruvate + CO2 + NADPH + H+ (R00216, EC 1.1.1.40). Catalysed by malate dehydrogenase (oxaloacetate-decarboxylating)(NADP+): UCRNP2_4693.
  Acetyl phosphate <=> Acetate. ATP + Acetate <=> ADP + Acetyl phosphate (R00315, EC 2.7.2.1). Catalysed by acetate kinase: UCRNP2_3723.
  Oxaloacetate <=> (S)-Malate. (S)-Malate + NAD+ <=> Oxaloacetate + NADH + H+ (R00342, EC 1.1.1.37). Catalysed by malate dehydrogenase: UCRNP2_428, UCRNP2_1446.
  Phosphoenolpyruvate => Pyruvate. ATP + Pyruvate <=> ADP + Phosphoenolpyruvate (R00200, EC 2.7.1.40). Catalysed by pyruvate kinase: UCRNP2_9186.
  Acetyl phosphate => Acetate. Acetyl phosphate + H2O <=> Acetate + Orthophosphate (R00317, EC 3.6.1.7). Catalysed by acylphosphatase: UCRNP2_7073.
  Acetyl-CoA => Acetate. Acetyl-CoA + H2O <=> CoA + Acetate (R00227, EC 3.1.2.1). Catalysed by acetyl-CoA hydrolase: UCRNP2_9672.
  Acetate <=> Acetyl adenylate. ATP + Acetate <=> Diphosphate + Acetyl adenylate (R00316, EC 6.2.1.1). Catalysed by acetyl-CoA synthetase: UCRNP2_733.
  Acetyl adenylate <=> Acetyl-CoA. Acetyl adenylate + CoA <=> AMP + Acetyl-CoA (R00236, EC 6.2.1.1). Catalysed by acetyl-CoA synthetase: UCRNP2_733.
  Acetyl-CoA => Acetoacetyl-CoA. 2 Acetyl-CoA <=> CoA + Acetoacetyl-CoA (R00238, EC 2.3.1.9). Catalysed by acetyl-CoA C-acetyltransferase: UCRNP2_19, UCRNP2_76, UCRNP2_9563.
  Acetyl-CoA => (R)-2-Hydroxybutane-1,2,4-tricarboxylate. Acetyl-CoA + H2O + 2-Oxoglutarate <=> (R)-2-Hydroxybutane-1,2,4-tricarboxylate + CoA (R00271, EC 2.3.3.14). Catalysed by homocitrate synthase: UCRNP2_8181.
  Acetyl-CoA => (S)-Malate. (S)-Malate + CoA <=> Acetyl-CoA + H2O + Glyoxylate (R00472, EC 2.3.3.9). Catalysed by malate synthase: UCRNP2_7885.
  (S)-Malate <=> Pyruvate. (S)-Malate + NAD+ <=> Pyruvate + CO2 + NADH + H+ (R00214, EC 1.1.1.38). Catalysed by malate dehydrogenase (oxaloacetate-decarboxylating): UCRNP2_4652.
  Pyruvate => Oxaloacetate. ATP + Pyruvate + HCO3- <=> ADP + Orthophosphate + Oxaloacetate (R00344, EC 6.4.1.1). Catalysed by pyruvate carboxylase: UCRNP2_3925.
  Acetyl-CoA => Malonyl-CoA. ATP + Acetyl-CoA + HCO3- <=> ADP + Orthophosphate + Malonyl-CoA (R00742, EC 6.4.1.2). Catalysed by acetyl-CoA carboxylase / biotin carboxylase 1: UCRNP2_9961.
  Acetyl-CoA => alpha-Isopropylmalate. alpha-Isopropylmalate + CoA <=> Acetyl-CoA + 3-Methyl-2-oxobutanoic acid + H2O (R01213, EC 2.3.3.13). Catalysed by 2-isopropylmalate synthase: UCRNP2_8327.
  (R)-Lactate => Pyruvate. (R)-Lactate + 2 Ferricytochrome c <=> Pyruvate + 2 Ferrocytochrome c + 2 H+ (R00197, EC 1.1.2.4). Catalysed by D-lactate dehydrogenase (cytochrome): UCRNP2_4585, UCRNP2_9475, UCRNP2_9498.
  Pyruvate => (R)-Lactate. Pyruvate + (R)-2-Hydroxyglutarate <=> (R)-Lactate + 2-Oxoglutarate (R11593, EC 1.1.99.40). Catalysed by (R)-2-hydroxyglutarate---pyruvate transhydrogenase: UCRNP2_192.
  Oxaloacetate <=> Phosphoenolpyruvate. ATP + Oxaloacetate <=> ADP + Phosphoenolpyruvate + CO2 (R00341, EC 4.1.1.49). Catalysed by phosphoenolpyruvate carboxykinase (ATP): UCRNP2_5838.
  Phosphoenolpyruvate => Pyruvate. Nucleoside triphosphate + Pyruvate <=> NDP + Phosphoenolpyruvate (R02320, EC 2.7.1.40). Catalysed by pyruvate kinase: UCRNP2_9186.
  (S)-Malate <=> Fumarate. (S)-Malate <=> Fumarate + H2O (R01082, EC 4.2.1.2). Catalysed by fumarate hydratase, class II: UCRNP2_2596.
  (S)-Lactate => Pyruvate. (S)-Lactate + 2 Ferricytochrome c <=> Pyruvate + 2 Ferrocytochrome c + 2 H+ (R00196, EC 1.1.2.3). Catalysed by L-lactate dehydrogenase (cytochrome): UCRNP2_5800, UCRNP2_3263, UCRNP2_2485.
  (S)-Lactate => Acetate. (S)-Lactate + Oxygen <=> Acetate + CO2 + H2O (R00319, EC 1.13.12.4). Catalysed by lactate 2-monooxygenase: UCRNP2_8491, UCRNP2_7524.
  Ethanol <=> Acetaldehyde. Ethanol + NADP+ <=> Acetaldehyde + NADPH + H+ (R00746, EC 1.1.1.2). Catalysed by alcohol dehydrogenase (NADP+): UCRNP2_2361, UCRNP2_4470, UCRNP2_2078, UCRNP2_6753, UCRNP2_7809.
  Acetaldehyde <=> Acetate. Acetaldehyde + NAD+ + H2O <=> Acetate + NADH + H+ (R00710, EC 1.2.1.3). Catalysed by aldehyde dehydrogenase (NAD+): UCRNP2_9058, UCRNP2_8024, UCRNP2_1208, UCRNP2_7353, UCRNP2_324, UCRNP2_4374.
  Ethanol <=> Acetaldehyde. Ethanol + NAD+ <=> Acetaldehyde + NADH + H+ (R00754, EC 1.1.1.1). Catalysed by S-(hydroxymethyl)glutathione dehydrogenase / alcohol dehydrogenase: UCRNP2_2809; alcohol dehydrogenase, propanol-preferring: UCRNP2_39, UCRNP2_3396, UCRNP2_6670, UCRNP2_5688, UCRNP2_9389, UCRNP2_6868.
  (R)-S-Lactoylglutathione => (R)-Lactate. (R)-S-Lactoylglutathione + H2O <=> Glutathione + (R)-Lactate (R01736, EC 3.1.2.6). Catalysed by hydroxyacylglutathione hydrolase: UCRNP2_8736.
  Methylglyoxal => (R)-Lactate. (R)-Lactate <=> Methylglyoxal + H2O (R09796, EC 4.2.1.130). Catalysed by D-lactate dehydratase: UCRNP2_9349.
  (R)-S-Lactoylglutathione <=> Methylglyoxal. (R)-S-Lactoylglutathione <=> Glutathione + Methylglyoxal (R02530, EC 4.4.1.5). Catalysed by lactoylglutathione lyase: UCRNP2_6082.

This pathway is Pyruvate metabolism - Neofusicoccum parvum.
KEGG pathway npa00620
Class: Metabolism > Carbohydrate metabolism

Modules complete in this genome
  Pyruvate oxidation, pyruvate => acetyl-CoA (M00307)
